Organism: Bradyrhizobium retamae. Proteins placed by automatic annotation (unreviewed entries).

Sub-pathway: 2-hydroxy-3-oxobutyl phosphate from D-ribulose 5-phosphate
Step 1 of 1: 3,4-dihydroxy-2-butanone-4-phosphate synthase (EC 4.1.99.12). Genes: CQ13_03870 (A0A0R3NDA4)
  D-ribulose 5-phosphate = (2S)-2-hydroxy-3-oxobutyl phosphate + formate + H(+) [RHEA:18457]

Sub-pathway: 5-amino-6-(D-ribitylamino)uracil from GTP
Step 2 of 4: diaminohydroxyphosphoribosylaminopyrimidine deaminase (EC 3.5.4.26); 5-amino-6-(5-phosphoribosylamino)uracil reductase (EC 1.1.1.193). Genes: CQ13_07405 (A0A0R3MW23)
  2,5-diamino-6-hydroxy-4-(5-phosphoribosylamino)-pyrimidine + H2O + H(+) = 5-amino-6-(5-phospho-D-ribosylamino)uracil + NH4(+) [RHEA:21868]
  5-amino-6-(5-phospho-D-ribitylamino)uracil + NADP(+) = 5-amino-6-(5-phospho-D-ribosylamino)uracil + NADPH + H(+) [RHEA:17845]

Sub-pathway: riboflavin from 2-hydroxy-3-oxobutyl phosphate and 5-amino-6-(D-ribitylamino)uracil
Step 1 of 2: 6,7-dimethyl-8-ribityllumazine synthase (EC 2.5.1.78). Genes: ribH (CQ13_07415, A0A0R3MNR9), ribH (CQ13_17455, A0A0R3NAZ3)
  (2S)-2-hydroxy-3-oxobutyl phosphate + 5-amino-6-(D-ribitylamino)uracil = 6,7-dimethyl-8-(1-D-ribityl)lumazine + phosphate + 2 H2O + H(+) [RHEA:26152]

Not placed at a step:
Other members. Genes: CQ13_12825 (A0A0R3MAP2)

Pathway: riboflavin biosynthesis (cofactor biosynthesis) in Bradyrhizobium retamae.
